AMP biosynthesis via de novo pathway in Pedobacter heparinus DSM 2366

Class: Purine metabolism. Proteins placed by automatic annotation (unreviewed entries).

Sub-pathway: AMP from IMP
Step 1 of 2: adenylosuccinate synthase (EC 6.3.4.4). Genes: purA (Phep_1202, C6XS75)
  IMP + L-aspartate + GTP = N(6)-(1,2-dicarboxyethyl)-AMP + GDP + phosphate + 2 H(+) [RHEA:15753]
Step 2 of 2: adenylosuccinate lyase (EC 4.3.2.2). Genes: Phep_2933 (C6Y1Y9)
  N(6)-(1,2-dicarboxyethyl)-AMP = fumarate + AMP [RHEA:16853]
  (2S)-2-[5-amino-1-(5-phospho-beta-D-ribosyl)imidazole-4-carboxamido]succinate = 5-amino-1-(5-phospho-beta-D-ribosyl)imidazole-4-carboxamide + fumarate [RHEA:23920]
